MapMan bin: RNA biosynthesis > organelle machinery > RNA polymerase activities > plastid-encoded RNA polymerase (PEP) complex > essential co-factor components > component PAP2/TAC2
Species: Chara braunii
Database: MapMan bin assignment (PLAZA 5.0)
Identifier: 15.6.1.2.2.2
Parent bin: RNA biosynthesis > organelle machinery > RNA polymerase activities > plastid-encoded RNA polymerase (PEP) complex > essential co-factor components

Genes assigned to this bin (1):
- CBR_g63077
